Protein translocation > mitochondrion > inner mitochondrion membrane TIM translocation system > component Tim23
Cucumis sativus L., MapMan bin assignment (PLAZA 5.0)

Identifier: 23.2.3.5
Parent bin: Protein translocation > mitochondrion > inner mitochondrion membrane TIM translocation system

Genes assigned to this bin (3):
- CsaV3_1G045620
- CsaV3_7G034660
- CsaV3_UNG004050
